Lipoprotein biosynthesis (diacylglyceryl transfer) in Sphaerotilus mobilis

Class: Protein modification. Proteins placed by automatic annotation (unreviewed entries).

Member: phosphatidylglycerol--prolipoprotein diacylglyceryl transferase (EC 2.5.1.145). Genes: lgt (EV685_0783, A0A4Q7LX57)
  L-cysteinyl-[prolipoprotein] + a 1,2-diacyl-sn-glycero-3-phospho-(1'-sn-glycerol) = an S-1,2-diacyl-sn-glyceryl-L-cysteinyl-[prolipoprotein] + sn-glycerol 1-phosphate + H(+) [RHEA:56712]
